# RNA polymerase - Candidatus Brevifilum fermentans
KEGG pathway abat03020
Organism: Candidatus Brevifilum fermentans (Prokaryotes > Bacteria > Chloroflexota > Brevifilum)
Genes are placed on KEGG's reference pathway by orthology. The organism may not use every step.
Only part of this genome's gene assignments is listed here.
Class: Genetic Information Processing > Transcription

Genes:
* rpoA (CFX1CAM_0546): DNA-directed RNA polymerase subunit alpha [K03040; EC 2.7.7.6]
* rpoB (CFX1CAM_0515): DNA-directed RNA polymerase subunit beta [K03043; EC 2.7.7.6]
* rpoC (CFX1CAM_1677): DNA-directed RNA polymerase subunit beta' [K03046; EC 2.7.7.6]
